Organism: Alkalitalea saponilacus SCBZ-SP2, genome GCF_002201795.1 (Bacteroidota); 2 of 2 orthologous groups of one pathway present.

- AsnA, Asparagine synthetase A (COG2502; EC 6.3.1.1): CDL62_RS18075 (WP_079557780.1, 346 aa)
- AsnB, Asparagine synthetase B (glutamine-hydrolyzing) (COG0367; EC 6.3.5.4): CDL62_RS11345 (WP_079556309.1, 528 aa), CDL62_RS16880 (WP_079556881.1, 537 aa)

Pathway or system: Asparagine biosynthesis.
